Organism: Flavobacterium phragmitis. Proteins placed by automatic annotation (unreviewed entries).

Sub-pathway: CTP from cytidine
Step 1 of 3: uridine/cytidine kinase (EC 2.7.1.48). Genes: SAMN05216297_103504 (A0A1I1P555)
  uridine + ATP = UMP + ADP + H(+) [RHEA:16825]
  cytidine + ATP = CMP + ADP + H(+) [RHEA:24674]

Pathway: CTP biosynthesis via salvage pathway (pyrimidine metabolism) in Flavobacterium phragmitis.
